AGORA2 Campylobacter concisus UNSWCD: Phenylpropanoid biosynthesis
Organism: Campylobacter concisus UNSWCD
4 reactions and 2 genes.

1. Coniferyl aldehyde:NADP oxidoreductase
   Coniferaldehyde + H2O + NADP+ <-> Ferulate + 2 H+ + NADPH  (cytosol)
   Genes: WP_002940193.1 or UNSWCD_RS03435

2. Coniferyl aldehyde:NAD oxidoreductase
   Coniferaldehyde + H2O + NAD+ <-> Ferulate + 2 H+ + NADH  (cytosol)
   Genes: WP_002940193.1 or UNSWCD_RS03435

3. sinapoyl aldehyde:NADP oxidoreductase
   H2O + NADP+ + Sinapaldehyde <-> 2 H+ + NADPH + Sinapate  (cytosol)
   Genes: UNSWCD_RS03435 or WP_002940193.1

4. sinapoyl aldehyde:NAD oxidoreductase
   H2O + NAD+ + Sinapaldehyde <-> 2 H+ + NADH + Sinapate  (cytosol)
   Genes: UNSWCD_RS03435 or WP_002940193.1

Genes: WP_002940193.1, UNSWCD_RS03435